# LOC106301939 targets (part 2 of 6)

Organism: Brassica oleracea
Source: PlantRegMap

Genes with the motif in their promoter, continued:
LOC106318142, LOC106310325, LOC106298759, LOC106307714, LOC106339948, LOC106292384, LOC106331494, LOC106315496, LOC106304566, LOC106330772, LOC106327689, LOC106327202, LOC106298183, LOC106311750, LOC106337089, LOC106313109, LOC106326385, LOC106325758, LOC106331843, LOC106294263, LOC106326811, LOC106340369, LOC106293820, LOC106333875, LOC106313407,
LOC106336157, LOC106299520, LOC106310170, LOC106332713, LOC106304343, LOC106304427, LOC106335841, LOC106345131, LOC106317977, LOC106302763, LOC106330201, LOC106343419, LOC106330239, LOC106329857, LOC106333479, LOC106309750, LOC106333501, LOC106317776, LOC106325260, LOC106295591, LOC106294693, LOC106294828, LOC106298785, LOC106331972, LOC106300009,
LOC106338932, LOC106336988, LOC106333921, LOC106308139, LOC106301204, LOC106320810, LOC106324516, LOC106337074, LOC106316412, TRNAC-GCA, LOC106319274, LOC106292740, LOC106308912, LOC106313516, LOC106333042, TRNAM-CAU, LOC106332228, LOC106331499, LOC106339919, LOC106307646, LOC106310082, LOC106316136, LOC106338787, LOC106323285, LOC106304165,
LOC106317802, LOC106332424, LOC106306696, LOC106317853, LOC106334975, LOC106343336, LOC106312772, LOC106299844, LOC106318690, LOC106341773, LOC106325731, LOC106330924, LOC106308310, LOC106328194, LOC106316540, LOC106330890, LOC106329022, LOC106298129, LOC106292253, LOC106339977, LOC106334297, LOC106318348, LOC106323905, LOC106303346, LOC106344094,
LOC106320993, LOC106343076, LOC106320112, LOC106326674, LOC106304389, LOC106316620, LOC106343291, LOC106341002, LOC106313435, LOC106325498, LOC106330576, LOC106298772, LOC106318356, LOC106322669, LOC106344612, LOC106343989, LOC106305310, LOC106340650, LOC106332989, LOC106304845, LOC106331060, LOC106339779, LOC106316690, LOC106328216, LOC106308939,
LOC106296493, LOC106293860, LOC106325955, LOC106295979, LOC106295891, LOC106318846, LOC106310454, LOC106296573, LOC106330862, LOC106334338, LOC106330901, LOC106334331, LOC106299865, LOC106306415, LOC106337983, LOC106322502, LOC106295804, LOC106303995, LOC106305435, LOC106306676, LOC106292657, LOC106309921, LOC106322532, LOC106326150, LOC106311955,
LOC106318421, LOC106303327, LOC106307564, LOC106295143, LOC106306648, LOC106305169, LOC106303232, LOC106337369, LOC106301626, LOC106326569, LOC106304168, LOC106313210, LOC106340900, LOC106309413, LOC106318638, LOC106341992, LOC106294781, LOC106304884, LOC106293962, LOC106321157, LOC106314378, LOC106324402, LOC106310409, LOC106320965, LOC106324107,
LOC106339944, LOC106293625, LOC106296343, LOC106308155, LOC106296050, LOC106343788, LOC106316351, LOC106323242, LOC106292923, LOC106310051, LOC106316369, LOC106319588, LOC106300014, LOC106331648, LOC106326949, LOC106292900, LOC106320886, LOC106304660, LOC106336037, LOC106331496, LOC106307026, LOC106314374, LOC106332121, LOC106325588, LOC106336960,
LOC106334281, LOC106342332, LOC106312407, LOC106294712, LOC106309890, LOC106310142, LOC106307489, LOC106294898, LOC106344518, LOC106293588, LOC106334922, LOC106323001, LOC106306378, LOC106338279, LOC106326975, TRNAQ-UUG, LOC106341782, LOC106320932, LOC106339231, LOC106331772, LOC106309283, LOC106322848, LOC106330591, LOC106327230, LOC106332183,
LOC106305658, LOC106298771, LOC106312321, LOC106317125, LOC106314022, LOC106312129, LOC106316137, LOC106317705, LOC106343556, LOC106306622, LOC106330429, LOC106292211, LOC106306389, LOC106311104, LOC106314064, LOC106310626, LOC106313802, LOC106316372, LOC106323040, LOC106340390, LOC106300993, LOC106327157, LOC106294458, LOC106308563, LOC106302052,
LOC106341380, LOC106327506, LOC106340013, LOC106315552, LOC106341791, LOC106307636, LOC106326999, LOC106305425, LOC106303549, LOC106324811, LOC106342853, LOC106309312, LOC106313363, LOC106306325, LOC106294621, LOC106307917, LOC106295966, LOC106309672, LOC106299907, LOC106301293, LOC106315093, LOC106300119, LOC106304044, LOC106324545, LOC106322593,
LOC106344247, LOC106309609, LOC106333610, LOC106310749, LOC106331022, LOC106300195, LOC106297979, LOC106316127, LOC106325270, LOC106338688, LOC106292579, LOC106306602, LOC106298585, LOC106323673, LOC106344482, LOC106333346, LOC106309309, LOC106339695, LOC106304270, LOC106306421, LOC106317312, LOC106335128, LOC106296163, LOC106324841, LOC106336379,
LOC106295722, LOC106335702, LOC106320150, LOC106310396, LOC106310728, LOC106303301, LOC106337128, LOC106325912, LOC106302680, LOC106301989, LOC106300378, LOC106328402, LOC106300388, LOC106329518, LOC106343795, LOC106304968, LOC106331608, LOC106335983, LOC106293548, LOC106340117, LOC106304247, LOC106324721, LOC106340476, LOC106318439, LOC106317840,
LOC106304377, LOC106320294, LOC106293891, LOC106325009, LOC106304217, LOC106337274, LOC106302206, LOC106329523, LOC106296160, LOC106327546, LOC106300574, LOC106293029, LOC106332113, LOC106314389, LOC106339331, LOC106300922, LOC106340181, LOC106309700, LOC106340377, LOC106341920, LOC106295198, LOC106329432, LOC106329508, LOC106328718, LOC106330987,
LOC106335995, LOC106320583, LOC106334675, LOC106301243, LOC106312498, LOC106295662, LOC106293693, LOC106335986, LOC106306365, LOC106328801, LOC106342695, LOC106321242, LOC106344766, LOC106304680, LOC106310265, LOC106342163, LOC106299035, LOC106319896, LOC106293286, LOC106337186, LOC106333202, LOC106306718, LOC106330807, LOC106293208, LOC106303846,
LOC106317017, LOC106331527, LOC106305628, LOC106308061, LOC106322886, LOC106333443, LOC106332426, LOC106300906, LOC106301845, LOC106302202, LOC106301387, LOC106305328, LOC106334248, LOC106311391, LOC106313795, LOC106308207, LOC106302996, LOC106314521, LOC106292395, LOC106329589, LOC106297073, LOC106311407, LOC106319719, LOC106325618, LOC106331808,
LOC106309984, LOC106318631, LOC106329610, LOC106321205, LOC106340845, LOC106344520, LOC106335834, LOC106316180, LOC106300839, LOC106309486, LOC106318000, LOC106313601, LOC106300650, LOC106334920, LOC106338400, LOC106321347, LOC106316037, LOC106297018, LOC106334643, LOC106316212, LOC106293546, LOC106325416, LOC106301022, LOC106339013, LOC106304248,
LOC106310450, LOC106300991, LOC106312012, LOC106299487, LOC106344029, LOC106339143, LOC106341035, LOC106340741, LOC106338934, LOC106341004, LOC106330036, LOC106307755, LOC106311049, LOC106318063, LOC106301650, LOC106316777, LOC106303329, LOC106331777, LOC106340229, LOC106301877, LOC106294738, LOC106310524, LOC106306872, LOC106308068, LOC106315969,
LOC106296377, LOC106335404, LOC106319991, LOC106339232, LOC106301297, LOC106343139, LOC106339005, LOC106325172, LOC106332708, LOC106333428, LOC106341442, LOC106339720, LOC106307259, LOC106319280, LOC106305872, LOC106301960, LOC106343007, LOC106300539, LOC106292825, LOC106340730, LOC106306651, LOC106309973, orf257, LOC106338167, LOC106339132,
LOC106305584, LOC106318456, LOC106303323, LOC106336364, LOC106313867, LOC106305006, LOC106301881, LOC106315767, LOC106342483, LOC106336150, LOC106332948, LOC106296556, LOC106315225, LOC106322751, LOC106295608, LOC106310005, LOC106303004, LOC106328379, LOC106328278, LOC106328368, LOC106296128, LOC106327539, LOC106314500, LOC106342533, LOC106298904,
LOC106306559, LOC106325746, LOC106340948, LOC106341818, LOC106340575, LOC106323372, LOC106304133, LOC106300048, LOC106307459, LOC106315967, LOC106338714, LOC106316557, LOC106298279, LOC106344153, LOC106339719, LOC106314089, LOC106305393, LOC106313329, LOC106320318, LOC106312648, LOC106324745, LOC106319245, LOC106308132, LOC106333474, LOC106335867,
LOC106303341, LOC106335904, LOC106312424, LOC106316799, LOC106339684, LOC106301449, LOC106325853, LOC106301361, LOC106343857, LOC106301148, LOC106335654, LOC106308268, LOC106331841, LOC106295507, LOC106339560, LOC106319264, LOC106292695, LOC106313143, LOC106308768, LOC106295525, LOC106292551, LOC106310833, LOC106298149, LOC106332122, LOC106318545,
LOC106304875, LOC106328792, LOC106330146, LOC106333016, LOC106312826, LOC106303275, LOC106306922, LOC106309774, LOC106339225, LOC106307669, LOC106300453, LOC106296666, LOC106314481, LOC106327816, LOC106342186, LOC106339517, LOC106334617, LOC106333181, LOC106314046, LOC106328030, LOC106323298, LOC106315637, LOC106315054, LOC106305459, LOC106300033,
LOC106293426, LOC106307840, LOC106334484, LOC106326086, LOC106308407, LOC106300016, LOC106315295, LOC106335349, LOC106331991, LOC106327865, LOC106315289, LOC106293963, LOC106306597, LOC106317296, LOC106321032, LOC106310523, LOC106324909, LOC106335121, LOC106328298, LOC106332281, LOC106339729, LOC106294769, LOC106297040, LOC106311365, LOC106327743,
LOC106332986, LOC106300799, LOC106312531, LOC106344831, LOC106315472, LOC106306296, LOC106337486, LOC106325003, LOC106312928, LOC106296926, LOC106321658, LOC106318503, LOC106324646, LOC106339703, LOC106315376, LOC106337749, LOC106301571, LOC106323777, LOC106332297, LOC106322060, LOC106298850, LOC106300424, LOC106316618, LOC106295717, LOC106337202,
LOC106337141, LOC106298355, LOC106327050, LOC106332850, LOC106313250, LOC106312867, LOC106343399, LOC106316606, LOC106312279, LOC106327648, LOC106308327, LOC106325599, LOC106340169, LOC106302545, LOC106327747, LOC106330753, LOC106293787, LOC106333765, LOC106305567, LOC106331763, LOC106293121, LOC106303588, LOC106320441, LOC106325368, LOC106331330,
LOC106296970, LOC106306593, LOC106335337, LOC106338248, LOC106341317, LOC106325624, LOC106305934, LOC106300288, LOC106332355, LOC106336115, LOC106342583, LOC106325996, LOC106305544, LOC106328497, LOC106321795, LOC106299267, LOC106340344, LOC106335575, LOC106335519, LOC106334149, LOC106313759, LOC106295417, LOC106324655, LOC106295434, LOC106329856,
LOC106336832, LOC106333799, LOC106310029, LOC106301236, LOC106319918, LOC106335590, LOC106325688, LOC106309867, LOC106338826, LOC106310035, LOC106316081, LOC106292362, LOC106322924, LOC106295277, LOC106302063, LOC106322664, LOC106340413, LOC106301178, LOC106336848, LOC106296026, LOC106300934, LOC106308016, LOC106327043, LOC106303815, LOC106343690,
LOC106310365, LOC106310973, LOC106314400, LOC106306066, LOC106307775, LOC106313680, LOC106310896, LOC106314205, LOC106317451, LOC106327060, LOC106293646, LOC106307465, LOC106343635, LOC106342781, LOC106326476, LOC106318677, LOC106301964, LOC106315342, LOC106312316, LOC106316223, LOC106323998, LOC106320804, LOC106339804, LOC106292275, LOC106318684,
LOC106298356, LOC106314212, LOC106310985, LOC106314985, LOC106344517, LOC106322789, LOC106313552, LOC106312271, LOC106343258, LOC106335711, LOC106293503, LOC106318861, LOC106324836, LOC106343314, LOC106298346, LOC106303806, LOC106327438, LOC106329387, LOC106294371, LOC106307640, LOC106332142, LOC106319084, LOC106343797, LOC106317668, LOC106343647,
LOC106317405, LOC106340523, LOC106337204, LOC106339166, LOC106314783, LOC106307623, LOC106309934, LOC106295701, LOC106320343, LOC106307413, LOC106301227, LOC106296285, LOC106300866, LOC106325483, LOC106330466, LOC106334977, LOC106310171, LOC106334462, LOC106293846, LOC106337157, LOC106293594, LOC106296365, LOC106336006, LOC106292481, LOC106339227,
LOC106301232, LOC106341896, LOC106340230, LOC106335463, LOC106342965, LOC106318645, LOC106320988, LOC106333266, LOC106317326, LOC106294047, LOC106327277, LOC106315705, LOC106313328, LOC106295640, LOC106332202, LOC106309120, LOC106327450, LOC106304128, LOC106331710, LOC106294208, LOC106311815, LOC106311446, LOC106292515, LOC106343077, LOC106308900,
LOC106324709, LOC106327634, LOC106309450, LOC106319042, LOC106342340, LOC106318985, LOC106315075, LOC106327802, LOC106325305, LOC106337580, LOC106315390, LOC106331321, LOC106320912, LOC106324066, LOC106309291, LOC106294630, LOC106335985, LOC106312376, LOC106307116, LOC106337291, LOC106300822, LOC106307914, LOC106343075, LOC106327460, LOC106313852,
LOC106336249, LOC106294195, LOC106324980, LOC106301632, LOC106336777, LOC106318049, LOC106313589, LOC106325841, LOC106317697, LOC106319920, LOC106324485, LOC106296336, LOC106339187, LOC106308655, LOC106306928, LOC106333497, LOC106333612, LOC106328365, LOC106329641, LOC106292830, LOC106322483, LOC106315760, LOC106323837, LOC106299659, LOC106342991,
LOC106320174, LOC106335499, LOC106312148, LOC106311156, LOC106304546, LOC106295402, LOC106299629, TRNAR-UCG, LOC106332287, LOC106330282, LOC106318945, LOC106327251, LOC106341023, LOC106343733, LOC106304281, LOC106305029, LOC106292536, LOC106329984, LOC106303511, LOC106331200, LOC106313422, LOC106325388, LOC106297156, LOC106337909, LOC106321911,
LOC106327148, LOC106342998, LOC106335073, LOC106315570, LOC106335168, LOC106344312, LOC106337861, LOC106319911, LOC106318070, LOC106295045, LOC106292331, LOC106298472, LOC106322447, LOC106317848, LOC106327868, LOC106294876, LOC106295658, LOC106341888, LOC106305760, LOC106344907, LOC106300585, LOC106305454, LOC106328452, LOC106311812, LOC106307566,
LOC106312895, LOC106327799, LOC106338695, LOC106330556, LOC106297603, LOC106312757, LOC106302012, LOC106321794, LOC106328766, LOC106344926, LOC106303347, LOC106322606, LOC106314235, LOC106308926, LOC106316901, LOC106319025, LOC106327508, LOC106327389, LOC106313805, LOC106325326, LOC106335973, LOC106326870, LOC106306616, LOC106328148, LOC106304595,
LOC106343824, LOC106326251, LOC106343978, LOC106315917, LOC106311254, LOC106303380, LOC106324382, LOC106328538, LOC106312905, LOC106336414, LOC106305931, LOC106337868, LOC106300018, LOC106300754, LOC106321565, LOC106325248, LOC106323644, LOC106292778, LOC106320015, LOC106326011, LOC106339872, LOC106342338, LOC106299909, LOC106294687, LOC106316718,
LOC106317437, LOC106343393, LOC106305243, LOC106313607, LOC106300364, LOC106311425, LOC106306589, LOC106296828, LOC106324961, LOC106293732, LOC106336896, LOC106327127, LOC106297737, LOC106314908, LOC106338808, LOC106344722, LOC106300372, LOC106336008, LOC106321443, LOC106336944, LOC106325776, LOC106294138, LOC106341625, LOC106302180, LOC106308915,
LOC106313690, LOC106323559, LOC106300375, LOC106294466, LOC106338307, LOC106319028, LOC106305794, LOC106319044, LOC106318539, LOC106304050, LOC106307381, LOC106329882, LOC106314872, LOC106317792, LOC106316880, LOC106335777, LOC106306349, LOC106326736, LOC106306407, LOC106335013, LOC106331478, LOC106336435, LOC106302513, LOC106327301, LOC106293816,
LOC106327122, LOC106320458, LOC106328257, LOC106300151, LOC106339271, LOC106343755, LOC106312896, LOC106296070, LOC106336963, LOC106303629, LOC106341556, LOC106333019, LOC106318669, LOC106295669, LOC106328856, LOC106308728, LOC106333187, LOC106292461, LOC106335235, LOC106327102, LOC106321018, LOC106344139, LOC106339792, LOC106293400, LOC106311436,
LOC106336598, LOC106332339, LOC106327481, LOC106318144, LOC106317672, LOC106294897, LOC106295437, LOC106343293, LOC106296742, LOC106306229, LOC106339413, LOC106331049, LOC106315789, LOC106310453, LOC106332586, LOC106313315, LOC106302401, LOC106333281, LOC106303710, LOC106311459, LOC106313182, LOC106296647, LOC106340098, LOC106312713, LOC106295102,
LOC106294726, LOC106317862, LOC106296778, LOC106299317, LOC106298683, LOC106328264, LOC106308590, LOC106297794, LOC106297511, LOC106321024, LOC106321364, LOC106335441, LOC106327437, LOC106338200, LOC106325213, LOC106303368, LOC106344900, LOC106318883, LOC106312788, LOC106331985, LOC106342841, LOC106337106, LOC106343930, LOC106332513, LOC106329799,
LOC106305060, LOC106302855, LOC106310435, LOC106292278, LOC106308717, LOC106330611, LOC106328184, LOC106344477, LOC106338157, LOC106294177, LOC106316685, LOC106300542, LOC106344134, LOC106327214, LOC106325395, LOC106293603, LOC106309453, LOC106333061, LOC106292784, LOC106306594, LOC106324295, LOC106308291, LOC106308167, LOC106296431, LOC106303468,
LOC106322485, LOC106326493, LOC106327543, LOC106329684, LOC106343119, LOC106297983, LOC106337720, LOC106333133, LOC106343241, LOC106335885, LOC106317131, LOC106311721, LOC106316585, LOC106293281, LOC106293775, LOC106344003, LOC106317349, LOC106316478, LOC106319763, LOC106328376, LOC106322706, LOC106316301, LOC106332377, LOC106301351, LOC106294490,
LOC106337950, LOC106342499, LOC106311380, LOC106320608, LOC106319471, LOC106313336, LOC106292582, LOC106309608, LOC106325701, LOC106324673, LOC106333387, LOC106330719, LOC106312170, LOC106301035, LOC106342326, LOC106337234, LOC106340718, LOC106312101, LOC106332527, LOC106295048, LOC106336417, LOC106313148, LOC106300947, LOC106315732, LOC106323051,
LOC106313710, LOC106323863, LOC106307859, LOC106326461, LOC106336577, LOC106326423, LOC106299922, LOC106302745, LOC106340623, LOC106336005, LOC106336269, LOC106319006, LOC106341987, LOC106339071, LOC106314977, LOC106302954, LOC106308521, LOC106303130, LOC106341687, LOC106295696, LOC106301310, LOC106302374, LOC106306569, LOC106316135, LOC106321703,
LOC106305475, LOC106335315, LOC106342900, LOC106305336, LOC106308017, LOC106304530, LOC106319532, LOC106313842, LOC106341128, LOC106339148, LOC106308870, LOC106295218, LOC106307665, LOC106338197, LOC106319691, LOC106304830, LOC106324809, LOC106315504, LOC106313837, LOC106312707, LOC106335207, LOC106314738, LOC106301054, LOC106296358, LOC106315916,
LOC106313147, LOC106300803, LOC106292853, LOC106299540, LOC106340795, LOC106310543, LOC106339177, LOC106306093, LOC106307926, LOC106300156, LOC106300657, LOC106324247, LOC106333868, LOC106296636, LOC106337138, LOC106297082, LOC106318364, LOC106324973, LOC106305031, LOC106313402, LOC106297993, LOC106332532, LOC106303123, LOC106323238, LOC106306858,
LOC106309822, LOC106331652, LOC106294542, LOC106310226, LOC106293389, LOC106296605, LOC106311191, LOC106304200, LOC106326857, TRNAD-GUC, LOC106319391, LOC106327254, LOC106340217, LOC106341856, LOC106294131, LOC106299319, orf311, LOC106306433, LOC106324208, LOC106318859, LOC106328449, LOC106314713, LOC106335392, LOC106294057, LOC106318199,
LOC106330869, LOC106323709, LOC106309781, LOC106303989, LOC106314611, LOC106343418, LOC106310083, LOC106308726, LOC106324791, LOC106335495, LOC106341068, LOC106339784, LOC106309889, LOC106326088, LOC106316257, LOC106321071, LOC106320700, LOC106303896, LOC106325064, LOC106292173, LOC106302203, LOC106330386, LOC106327319, LOC106345092, LOC106330296,
LOC106301908, LOC106340134, LOC106316265, LOC106332717, LOC106315759, LOC106296397, LOC106333222, LOC106333450, LOC106327482, LOC106299976, LOC106342111, LOC106299568, LOC106320659, LOC106303830, LOC106310730, LOC106341014, LOC106315756, LOC106310147, LOC106310660, LOC106326054, LOC106292924, LOC106300671, LOC106321722, LOC106344839, LOC106296362,
LOC106336594, LOC106339683, LOC106325507, LOC106317533, LOC106319346, LOC106341250, LOC106315117, LOC106344313, LOC106342283, LOC106296964, LOC106329241, LOC106292453, LOC106327249, LOC106311703, LOC106341537, LOC106292470, LOC106341873, LOC106327245, LOC106342737, LOC106296168, LOC106311477, LOC106312357, LOC106312345, LOC106338322, LOC106331697,
LOC106302266, LOC106335740, LOC106301263, LOC106319298, LOC106315769, LOC106336094, LOC106344999, LOC106318220, LOC106333268, LOC106311771, LOC106337334, LOC106299053, LOC106339386, LOC106320979, LOC106294252, LOC106344068, LOC106292610, LOC106295639, LOC106325830, LOC106307214, LOC106297113, LOC106311358, LOC106298540, LOC106321089, LOC106307551,
LOC106336731, LOC106341052, LOC106339837, LOC106292599, LOC106302344, LOC106344869, LOC106337187, LOC106313847, LOC106294866, LOC106296904, LOC106342960, LOC106340434, LOC106334898, LOC106316908, LOC106315454, LOC106328495, LOC106320216, LOC106302930, LOC106316765, LOC106309789, LOC106332915, LOC106317766, LOC106328290, LOC106334211, LOC106343114,
LOC106329412, LOC106314890, LOC106342286, LOC106294794, LOC106343658, LOC106344489, LOC106311649, LOC106343999, LOC106334349, LOC106325603, LOC106296228, LOC106321379, LOC106313777, LOC106297538, LOC106301285, LOC106293060, LOC106339152, LOC106328876, LOC106334624, LOC106294524, LOC106306189, LOC106307941, LOC106302968, LOC106322558, LOC106293830,
LOC106335469, LOC106313844, LOC106303868, LOC106335789, LOC106333169, LOC106313354, LOC106296923, LOC106310065, LOC106312497, LOC106341397, LOC106323210, LOC106307832, LOC106323571, LOC106326693, LOC106309765, LOC106309537, LOC106292233, LOC106333617, LOC106337329, LOC106313347, LOC106339146, LOC106331314, LOC106335574, LOC106313557, LOC106323692,
LOC106317088, LOC106322922, LOC106335557, LOC106316902, LOC106335021, LOC106298943, LOC106312585, LOC106308191, LOC106324786, LOC106341352, LOC106296670, LOC106334220, LOC106313038, LOC106304300, LOC106313614, LOC106318434, LOC106296047, LOC106343957, LOC106335727, LOC106320982, LOC106294016, LOC106305734, LOC106296370, LOC106298087, LOC106336136,
LOC106320321, LOC106314477, LOC106319252, LOC106329529, LOC106303534, LOC106315968, LOC106309583, LOC106314466, LOC106316602, LOC106326750, LOC106329377, LOC106319561, LOC106329266, LOC106343216, LOC106337719, LOC106307303, LOC106334378, LOC106309922, LOC106313756, LOC106311514, LOC106300713, LOC106331547, LOC106316311, LOC106325281, LOC106340898,
LOC106318896, LOC106295428, LOC106337668, LOC106305451, LOC106308451, LOC106335562, LOC106333357, LOC106324631, LOC106308688, LOC106293760, LOC106312233, LOC106301260, LOC106310057, LOC106339906, LOC106337960, LOC106317119, LOC106336949, LOC106316631, LOC106311073, LOC106327069, LOC106310918, LOC106334527, LOC106314145, LOC106320437, LOC106324758,
LOC106307493, LOC106307442, LOC106322681, LOC106324977, LOC106337244, LOC106310947, LOC106307354, LOC106315405, LOC106306498, LOC106324312, LOC106307817, LOC106334430, LOC106295779, LOC106340912, LOC106330646, LOC106343438, LOC106326655, LOC106340709, LOC106318408, LOC106307048, LOC106321717, LOC106331632, LOC106300549, LOC106340492, LOC106295563,
LOC106319081, LOC106297151, LOC106321034, LOC106324982, LOC106300136, LOC106292806, LOC106327170, LOC106341267, LOC106334127, LOC106298326, LOC106326812, LOC106328639, LOC106312696, LOC106293164, LOC106308832, LOC106316281, LOC106341218, LOC106333860, LOC106294198, LOC106306265, LOC106341616, LOC106327490, LOC106296158, LOC106309414, LOC106299734,
LOC106299084, LOC106331915, LOC106309508, LOC106336738, LOC106301696, LOC106312255, LOC106292956, LOC106341493, LOC106330788, LOC106310664, LOC106316086, LOC106334761, LOC106317795, LOC106344763, LOC106322508, LOC106294830, LOC106301995, LOC106335613, LOC106329120, LOC106318211, LOC106297972, LOC106294578, LOC106309035, LOC106315961, LOC106313835,
LOC106303873, LOC106333919, LOC106341225, LOC106338119, LOC106303597, LOC106326623, LOC106327442, LOC106343970, LOC106343023, LOC106301360, LOC106301903, LOC106326625, LOC106306962, LOC106306410, LOC106305306, LOC106322102, LOC106318132, LOC106302668, LOC106319548, LOC106313675, LOC106343599, LOC106302948, LOC106306768, LOC106306855, LOC106334163,
LOC106338458, LOC106311906, LOC106305099, LOC106335198, LOC106334100, LOC106310840, LOC106294330, LOC106299282, LOC106335684, LOC106303735, LOC106301556, LOC106297995, LOC106313681, LOC106295586, LOC106329748, LOC106337217, LOC106319662, LOC106312110, LOC106298640, LOC106300238, LOC106328723, LOC106305725, LOC106332585, LOC106303095, LOC106314565,
LOC106292848, LOC106301748, LOC106308171, LOC106298952, LOC106344193, LOC106328930, LOC106318320, LOC106342577, LOC106292726, LOC106334402, LOC106295001, LOC106306952, LOC106320169, LOC106341382, LOC106293730, LOC106336144, LOC106309766, LOC106305406, LOC106298628, LOC106326216, LOC106338897, LOC106299818, LOC106321707, LOC106330052, LOC106322085,
LOC106328082, LOC106310228, LOC106306293, LOC106321994, LOC106328643, LOC106325869, LOC106320190, LOC106334569, LOC106300073, LOC106299003, LOC106343883, LOC106310696, LOC106344064, LOC106311130, LOC106315623, LOC106312885, LOC106339484, LOC106314508, LOC106311293, LOC106296707, LOC106338656, LOC106334743, LOC106314217, LOC106317078, LOC106311915
